Alpha-ribazole biosynthesis in Fervidobacterium gondwanense DSM 13020

Class: Nucleoside biosynthesis. Proteins placed by automatic annotation (unreviewed entries).

Sub-pathway: alpha-ribazole from 5,6-dimethylbenzimidazole
Step 1 of 2: nicotinate-nucleotide--dimethylbenzimidazole phosphoribosyltransferase (EC 2.4.2.21). Genes: SAMN02745226_01780 (A0A1M7TAL3)
  5,6-dimethylbenzimidazole + nicotinate beta-D-ribonucleotide = alpha-ribazole 5'-phosphate + nicotinate + H(+) [RHEA:11196]
